EMBL GEMs Fluviicola taffensis DSM 16823: Glycine, serine, alanine, and threonine metabolism
Organism: Fluviicola taffensis DSM 16823
3 reactions and 2 genes.
The model file names no subsystems; reactions are grouped by the subsystem or pathway that their identifiers have in BiGG, VMH, KEGG or MetaCyc, so a group may be only a fragment of its pathway.

1. Glycine C acetyltransferase  irreversible (GLYATi), EC 2.3.1.37
   L-2-Amino-3-oxobutanoate + Coenzyme A => Acetyl-CoA + Glycine  (cytosol)
   Genes: WP_013685894.1

2. L-allo-Threonine Aldolase (THRA2i), EC 4.1.2.5
   L-Allo-threonine => Acetaldehyde + Glycine  (cytosol)
   Genes: WP_013687181.1

3. Threonine aldolase (THRAi), EC 4.1.2.5
   L-Threonine => Acetaldehyde + Glycine  (cytosol)
   Genes: WP_013687181.1

Genes: WP_013685894.1, WP_013687181.1